L-threonine degradation via oxydo-reductase pathway in Muriicola soli

Class: Amino-acid degradation. Proteins placed by automatic annotation (unreviewed entries).

Sub-pathway: glycine from L-threonine
Step 2 of 2: glycine C-acetyltransferase (EC 2.3.1.29). Genes: kbl (EQY75_12445, A0A411EC77)
  glycine + acetyl-CoA = (2S)-2-amino-3-oxobutanoate + CoA [RHEA:20736]
